Lipopolysaccharide biosynthesis in Paraglaciecola psychrophila 170

Class: Bacterial outer membrane biogenesis. Proteins placed by automatic annotation (unreviewed entries).

Member: 3-deoxy-8-phosphooctulonate synthase (EC 2.5.1.55). Genes: kdsA (C427_3131, K6ZUF4)
  D-arabinose 5-phosphate + phosphoenolpyruvate + H2O = 3-deoxy-alpha-D-manno-2-octulosonate-8-phosphate + phosphate [RHEA:14053]
Member: Kdo2-lipid IVA acyltransferase (EC 2.3.1.241). Genes: lpxL (C427_4466, K7A9X7)
  an alpha-Kdo-(2->4)-alpha-Kdo-(2->6)-lipid IVA + a fatty acyl-[ACP] = an alpha-Kdo-(2->4)-alpha-Kdo-(2->6)-(acyl)-lipid IVA + holo-[ACP] [RHEA:69396]
